Isoprenoid biosynthesis in Clostridium acetobutylicum ATCC 824

Genome GCF_000008765.1 (Clostridia); 10 of 18 orthologous groups present.

- GpsA, Glycerol-3-phosphate dehydrogenase (COG0240; EC 1.1.1.94): CA_RS08895 (WP_010965019.1, 332 aa)
  (1) sn-glycerol 3-phosphate + NAD(+) = dihydroxyacetone phosphate + NADH + H(+). (2) sn-glycerol 3-phosphate + NADP(+) = dihydroxyacetone phosphate + NADPH + H(+)
- GldA, Glycerol dehydrogenase (COG0371; EC 1.1.1.6): CA_RS08465 (WP_010964934.1, 353 aa)
  glycerol + NAD(+) = dihydroxyacetone + NADH + H(+)
- Idi, Isopentenyldiphosphate isomerase (COG1443; EC 5.3.3.2): CA_RS02480 (WP_010963768.1, 206 aa)
  isopentenyl diphosphate = dimethylallyl diphosphate
- Dxr, 1-deoxy-D-xylulose 5-phosphate reductoisomerase (COG0743; EC 1.1.1.267): CA_RS09320 (WP_010965101.1, 385 aa)
  2-C-methyl-D-erythritol 4-phosphate + NADP(+) = 1-deoxy-D-xylulose 5-phosphate + NADPH + H(+)
- IspA, Geranylgeranyl pyrophosphate synthase (COG0142; EC 2.5.1.10): CA_RS10725 (WP_010965380.1, 289 aa)
  isopentenyl diphosphate + (2E)-geranyl diphosphate = (2E,6E)-farnesyl diphosphate + diphosphate
- IspD, 2-C-methyl-D-erythritol 4-phosphate cytidylyltransferase (COG1211; EC 2.7.7.60): CA_RS16345 (WP_010966461.1, 229 aa)
  2-C-methyl-D-erythritol 4-phosphate + CTP + H(+) = 4-CDP-2-C-methyl-D-erythritol + diphosphate
- IspE, 4-diphosphocytidyl-2-C-methyl-D-erythritol 2-phosphate synthase (COG1947; EC 2.7.1.148): CA_RS14935 (WP_010966185.1, 280 aa)
  4-CDP-2-C-methyl-D-erythritol + ATP = 4-CDP-2-C-methyl-D-erythritol 2-phosphate + ADP + H(+)
- IspF, 2-C-methyl-D-erythritol 2,4-cyclodiphosphate synthase (COG0245; EC 4.6.1.12): CA_RS02420 (WP_010963756.1, 155 aa)
  4-CDP-2-C-methyl-D-erythritol 2-phosphate = 2-C-methyl-D-erythritol 2,4-cyclic diphosphate + CMP
- IspG, 4-hydroxy-3-methylbut-2-enyl diphosphate synthase IspG/GcpE (COG0821; EC 1.17.7.1;EC 1.17.7.3): CA_RS09330 (WP_010965103.1, 349 aa)
  (2E)-4-hydroxy-3-methylbut-2-enyl diphosphate + 2 oxidized [2Fe-2S]-[ferredoxin] + H2O = 2-C-methyl-D-erythritol 2,4-cyclic diphosphate + 2 reduced [2Fe-2S]-[ferredoxin] + H(+); (2E)-4-hydroxy-3-methylbut-2-enyl diphosphate + oxidized [flavodoxin] + H2O + 2 H(+) = 2-C-methyl-D-erythritol 2,4-cyclic diphosphate + reduced [flavodoxin]
- IspH, 4-Hydroxy-3-methylbut-2-enyl diphosphate reductase IspH (COG0761; EC 1.17.7.4): CA_RS09575 (WP_010965152.1, 642 aa)
  (1) isopentenyl diphosphate + 2 oxidized [2Fe-2S]-[ferredoxin] + H2O = (2E)-4-hydroxy-3-methylbut-2-enyl diphosphate + 2 reduced [2Fe-2S]-[ferredoxin] + 2 H(+). (2) dimethylallyl diphosphate + 2 oxidized [2Fe-2S]-[ferredoxin] + H2O = (2E)-4-hydroxy-3-methylbut-2-enyl diphosphate + 2 reduced [2Fe-2S]-[ferredoxin] + 2 H(+)
Not found in this genome: GlpA (COG0578), DAK1 (COG2376), PksG (COG3425), HMG1 (COG1257), ERG12 (COG1577), ERG8 (COG3890), MVD1 (COG3407), LldD (COG1304)
